Lipoprotein biosynthesis (N-acyl transfer) in Treponema primitia ZAS-2

Class: Protein modification. Proteins placed by automatic annotation (unreviewed entries).

Member: apolipoprotein N-acyltransferase (EC 2.3.1.269). Genes: lnt (TREPR_1947, F5YKI7)
  N-terminal S-1,2-diacyl-sn-glyceryl-L-cysteinyl-[lipoprotein] + a glycerophospholipid = N-acyl-S-1,2-diacyl-sn-glyceryl-L-cysteinyl-[lipoprotein] + a 2-acyl-sn-glycero-3-phospholipid + H(+) [RHEA:48228]
